A KEGG organism pathway
Organism: Haloplanus aerogenes (Prokaryotes > Archaea > Methanobacteriota > Haloplanus)
The steps and any description are KEGG's general ones. This genome's genes are matched to them by orthology.

[Reaction sequence 1]
Step 1: L-Aspartate => 4-Phospho-L-aspartate. ATP + L-Aspartate <=> ADP + 4-Phospho-L-aspartate (R00480, EC 2.7.2.4). Catalysed by aspartate kinase: DU502_01080.
Step 2: 4-Phospho-L-aspartate => L-Aspartate 4-semialdehyde. L-Aspartate 4-semialdehyde + Orthophosphate + NADP+ <=> 4-Phospho-L-aspartate + NADPH + H+ (R02291, EC 1.2.1.11). Catalysed by aspartate-semialdehyde dehydrogenase: asd (DU502_08520).
Step 3: L-Aspartate 4-semialdehyde <=> L-Homoserine. L-Homoserine + NAD+ <=> L-Aspartate 4-semialdehyde + NADH + H+ (R01773, EC 1.1.1.3). Catalysed by homoserine dehydrogenase: DU502_16695. Alternatively: L-Homoserine + NADP+ <=> L-Aspartate 4-semialdehyde + NADPH + H+ (R01775, EC 1.1.1.3). Catalysed by homoserine dehydrogenase: DU502_16695.
Step 4: L-Homoserine => O-Phospho-L-homoserine. ATP + L-Homoserine <=> ADP + O-Phospho-L-homoserine (R01771, EC 2.7.1.39). Catalysed by homoserine kinase: DU502_15275.
Step 5: O-Phospho-L-homoserine => L-Threonine. O-Phospho-L-homoserine + H2O <=> L-Threonine + Orthophosphate (R01466, EC 4.2.3.1). Catalysed by threonine synthase: DU502_08020, DU502_00790, DU502_02250, DU502_06660.

[Reaction sequence 2]
Step 1: Glycine + Lipoylprotein <=> [Protein]-S8-aminomethyldihydrolipoyllysine + CO2 (R03425, EC 1.4.4.2). Catalysed by glycine cleavage system P protein (glycine dehydrogenase) subunit 1: DU502_00305; glycine cleavage system P protein (glycine dehydrogenase) subunit 2: DU502_00300.
Step 2: [Protein]-S8-aminomethyldihydrolipoyllysine + Tetrahydrofolate <=> Dihydrolipoylprotein + 5,10-Methylenetetrahydrofolate + Ammonia (R04125, EC 2.1.2.10). Catalysed by glycine cleavage system T protein (aminomethyltransferase): gcvT (DU502_14270), DU502_16570.
Step 3: Dihydrolipoylprotein => Lipoylprotein. Dihydrolipoylprotein + NAD+ <=> Lipoylprotein + NADH + H+ (R03815, EC 1.8.1.4). Catalysed by dihydrolipoyl dehydrogenase: lpdA (DU502_00275).
Step 4: From the substrate of step 2: Glycine + Tetrahydrofolate => Ammonia + 5,10-Methylenetetrahydrofolate. Glycine + Tetrahydrofolate + NAD+ <=> 5,10-Methylenetetrahydrofolate + Ammonia + CO2 + NADH + H+ (R01221, EC 1.4.1.27). Catalysed by glycine cleavage system P protein (glycine dehydrogenase) subunit 1: DU502_00305; glycine cleavage system P protein (glycine dehydrogenase) subunit 2: DU502_00300; dihydrolipoyl dehydrogenase: lpdA; glycine cleavage system T protein (aminomethyltransferase): gcvT, DU502_16570; glycine cleavage system H protein: gcvH (DU502_14265).

[Reaction sequence 3 (genes listed for only part of it)]
Step 1: Betaine => N,N-Dimethylglycine. Reaction R13016. No gene is listed for this step.
Step 2: N,N-Dimethylglycine => Sarcosine. N,N-Dimethylglycine + Tetrahydrofolate + Oxygen <=> Sarcosine + 5,10-Methylenetetrahydrofolate + Hydrogen peroxide (R01564, EC 1.5.3.10). Catalysed by dimethylglycine oxidase: DU502_15680.
Step 3: Sarcosine => Glycine. Sarcosine + H2O + Oxygen <=> Glycine + Formaldehyde + Hydrogen peroxide (R00610, EC 1.5.3.1). Catalysed by sarcosine oxidase: DU502_15685.
Step 4: Glycine <=> L-Serine. 5,10-Methylenetetrahydrofolate + Glycine + H2O <=> Tetrahydrofolate + L-Serine (R00945, EC 2.1.2.1). Catalysed by glycine hydroxymethyltransferase: DU502_14175, DU502_00290.
Step 5: L-Serine => Pyruvate. L-Serine <=> Pyruvate + Ammonia (R00220, EC 4.3.1.19). Catalysed by threonine dehydratase: DU502_04370, DU502_00355.

[Reaction sequence 4 (genes listed for only part of it)]
Step 1: 3-Phospho-D-glycerate <=> 3-Phosphonooxypyruvate. 3-Phospho-D-glycerate + NAD+ <=> 3-Phosphonooxypyruvate + NADH + H+ (R01513, EC 1.1.1.95). Catalysed by D-3-phosphoglycerate dehydrogenase / 2-oxoglutarate reductase: DU502_08080, DU502_00230, DU502_00775.
Step 2: 3-Phosphonooxypyruvate <=> O-Phospho-L-serine. Reaction R04173. No gene is listed for this step.
Step 3: O-Phospho-L-serine => L-Serine. O-Phospho-L-serine + H2O <=> L-Serine + Orthophosphate (R00582, EC 3.1.3.3). Catalysed by phosphoserine phosphatase: serB (DU502_00765).

[Further reactions]
  Betaine aldehyde => Betaine. Betaine aldehyde + NAD+ + H2O <=> Betaine + NADH + 2 H+ (R02565, EC 1.2.1.8). Catalysed by betaine-aldehyde dehydrogenase: DU502_00320.
  Betaine aldehyde => Betaine. Betaine aldehyde + NADP+ + H2O <=> Betaine + NADPH + 2 H+ (R02566, EC 1.2.1.8). Catalysed by betaine-aldehyde dehydrogenase: DU502_00320.
  L-Threonine <=> Glycine. L-Threonine <=> Glycine + Acetaldehyde (R00751, EC 4.1.2.48). Catalysed by threonine aldolase: DU502_17635.
  Aminoacetone => Methylglyoxal. Aminoacetone + H2O + Oxygen <=> Methylglyoxal + Ammonia + Hydrogen peroxide (R02529, EC 1.4.3.21). Catalysed by primary-amine oxidase: DU502_07355.
  Glycine <=> Glyoxylate. Glycine + 2-Oxoglutarate <=> Glyoxylate + L-Glutamate (R00372, EC 2.6.1.44). Catalysed by alanine-glyoxylate transaminase / serine-glyoxylate transaminase / serine-pyruvate transaminase: DU502_06280.
  Glycine <=> L-Allothreonine. L-Allothreonine <=> Glycine + Acetaldehyde (R06171, EC 4.1.2.48). Catalysed by threonine aldolase: DU502_17635.
  L-Threonine => 2-Oxobutanoate. L-Threonine <=> 2-Oxobutanoate + Ammonia (R00996, EC 4.3.1.19). Catalysed by threonine dehydratase: DU502_04370, DU502_00355.
  L-Serine <=> Hydroxypyruvate. L-Serine + Pyruvate <=> Hydroxypyruvate + L-Alanine (R00585, EC 2.6.1.51). Catalysed by alanine-glyoxylate transaminase / serine-glyoxylate transaminase / serine-pyruvate transaminase: DU502_06280.
  L-Serine <=> Glycine. L-Serine + Glyoxylate <=> Hydroxypyruvate + Glycine (R00588, EC 2.6.1.45). Catalysed by alanine-glyoxylate transaminase / serine-glyoxylate transaminase / serine-pyruvate transaminase: DU502_06280.
  L-Serine => L-Tryptophan. L-Serine + Indoleglycerol phosphate <=> L-Tryptophan + D-Glyceraldehyde 3-phosphate + H2O (R02722, EC 4.2.1.20). Catalysed by tryptophan synthase alpha chain: DU502_05960; tryptophan synthase beta chain: trpB (DU502_09335), trpB (DU502_05955).
  D-Glycerate => 2-Phospho-D-glycerate. D-Glycerate + ATP <=> 2-Phospho-D-glycerate + ADP (R08572, EC 2.7.1.165). Catalysed by glycerate 2-kinase: DU502_12920.
  2-Phospho-D-glycerate <=> 3-Phospho-D-glycerate (R01518, EC 5.4.2.11, 5.4.2.12). Catalysed by 2,3-bisphosphoglycerate-independent phosphoglycerate mutase: DU502_14490; 2,3-bisphosphoglycerate-dependent phosphoglycerate mutase: DU502_00505.

This pathway is Glycine, serine and threonine metabolism - Haloplanus aerogenes.
KEGG pathway haer00260
Class: Metabolism > Amino acid metabolism

[Modules complete in this genome]
  Threonine biosynthesis, aspartate => homoserine => threonine (M00018)
  Glycine cleavage system (M00621)
